Vancomycin resistance - Corynebacterium hadale
KEGG pathway chad01502
Organism: Corynebacterium hadale (Prokaryotes > Bacteria > Actinomycetota > Corynebacterium)
Derived from the reference map by orthology, which does not show that the pathway is active here.
Class: Human Diseases > Drug resistance: antimicrobial

Vancomycin (VCM) is a glycopeptide antibiotic agent that inhibits the synthesis of peptidolgycan in the production of bacterial cell walls. It is active in most Gram-positive bacteria and acts by binding to the D-Ala-D-Ala C-terminus of pentapeptide, thus blocking the addition of subunits to the peptidoglycan backbone. The resistance to VCM was first described among enterococci in the late 1980s in Europe. Subsequently, vancomycin-resistant enteococci (VRE) have been observed in many countries. The genes encoding resistance are carried on plasmids that can tranfer themselves from cell to cell and on tranponsons that can jump from plamids to the chromosome. Up to now, at least six resistance operon types are characterized, namely VanA, VanB, VanC, VanD, VanE and VanG. The VanA and VanB operons are detected on plasmids or in the chromosome, whereas the rest are found in the chromosome. In addition, Streptomyces, which is non-pathogenic, non-glycopeptide-producing actinomycete, also shows high-level resistance to VCM. In Streptomyces, novel genes (vanK and vanJ) are characterized with no counterparts found in the resistance clusters of pathogenic bacteria. The expression of vancomycin resistance pathway is induced by the VanS-VanR two component system, and D-Ala-D-Lac or D-Ala-D-Ser dipsipeptides are formed in place of D-Ala-D-Ala dipeptide. Thus, VCM cannot bind to pentadepsipeptide[D-Lac] or pentadepsipeptide[D-Ser]. The D-Ala-D-Lac variation shows high levels of resistance to VCM, especially in VanA type, wheras the D-Ala-D-Ser variation shows low levels of resistance. The modified pepidoglycan can interact with cross-linking enzymes (PBPs), thus cell wall is successfully formed.

Interactions and regulation (reference wiring, genes placed by orthology):
  Vancomycin is linked to tcrY1 (relation type not given).

Genes:
  tcrY1 (CHAD_04955): putative sensor histidine kinase TcrY [K18351; EC 2.7.13.3]
  ddl (CHAD_05635): D-alanine--D-alanine ligase [K01921; EC 6.3.2.4]
  alr (CHAD_02040): Alanine racemase [K01775; EC 5.1.1.1]
  murF (CHAD_08210): UDP-N-acetylmuramoyl-tripeptide--D-alanyl-D-alanine ligase [K01929; EC 6.3.2.10]
  mraY (CHAD_08205): Phospho-N-acetylmuramoyl-pentapeptide-transferase [K01000; EC 2.7.8.13]
  murG (CHAD_08190): UDP-N-acetylglucosamine--N-acetylmuramyl-(pentapeptide) pyrophosphoryl-undecaprenol N-acetylglucosamine transferase [K02563; EC 2.4.1.227]
